# O-Antigen nucleotide sugar biosynthesis - Methylomagnum ishizawai
KEGG pathway misz00541
Organism: Methylomagnum ishizawai (Prokaryotes > Bacteria > other Gammaproteobacteria > Methylomagnum)
Genes are placed on KEGG's reference pathway by orthology. The organism may not use every step.
Class: Metabolism > Glycan biosynthesis and metabolism

The O-antigen is a repetitive glycan polymer with a repeat unit of two to six sugar residues, and comprises the outermost and immunogenic domain of the lipopolysaccharide (map00540). Most of the sugar residues are derived from nucleotide sugars and the genes for their biosynthesis seem to be well conserved among Gram-negative bacterial species. They include UDP-sugars synthesized from Glc-1P via UDP-Glc or from GlcNAc-1P via UDP-GlcNAc, GDP-sugars synthesized from Fru-6P via GDP-Man, and dTDP-sugars and CDP-sugars synthesized from Glc-1P via dTDP-Glc and CDP-Glc, respectively. CMP-sugars are also synthesized from UDP-GlcNAc. The O-antigen nucleotide sugar biosynthesis genes often form gene clusters with glycosyltransferase genes and other processing genes such as for translocation and polymerization.

dTDP-L-Rha biosynthesis, Glc-1P => dTDP-L-Rha (module M00793, complete in this genome)
Step 1: D-Glucose 1-phosphate => dTDP-glucose. dTTP + D-Glucose 1-phosphate <=> Diphosphate + dTDP-glucose (R02328, EC 2.7.7.24). Catalysed by glucose-1-phosphate thymidylyltransferase: rmlA (MishRS11D_13220).
Step 2: dTDP-glucose => dTDP-4-oxo-6-deoxy-D-glucose. dTDP-glucose <=> dTDP-4-oxo-6-deoxy-D-glucose + H2O (R06513, EC 4.2.1.46). Catalysed by dTDP-glucose 4,6-dehydratase: MishRS11D_13210.
Step 3: dTDP-4-oxo-6-deoxy-D-glucose <=> dTDP-4-dehydro-beta-L-rhamnose (R06514, EC 5.1.3.13). Catalysed by dTDP-4-dehydrorhamnose 3,5-epimerase: rmlC (MishRS11D_13230), wbcA (MishRS11D_15720).
Step 4: dTDP-4-dehydro-beta-L-rhamnose => dTDP-L-rhamnose. dTDP-L-rhamnose + NADP+ <=> dTDP-4-dehydro-beta-L-rhamnose + NADPH + H+ (R02777, EC 1.1.1.133). Catalysed by dTDP-4-dehydrorhamnose reductase: MishRS11D_13240.

GDP-L-Fuc biosynthesis, GDP-Man => GDP-L-Fuc (module M01016, complete in this genome)
Step 1: GDP-mannose => GDP-4-dehydro-6-deoxy-D-mannose. GDP-mannose <=> GDP-4-dehydro-6-deoxy-D-mannose + H2O (R00888, EC 4.2.1.47). Catalysed by GDPmannose 4,6-dehydratase: gmd (MishRS11D_15800).
Step 2: GDP-4-dehydro-6-deoxy-D-mannose => GDP-L-fucose. GDP-L-fucose + NADP+ <=> GDP-4-dehydro-6-deoxy-D-mannose + NADPH + H+ (R05692, EC 1.1.1.271). Catalysed by GDP-L-fucose synthase: wcaG (MishRS11D_15810).

CDP-Abe biosynthesis, Glc-1P => CDP-Abe (module M01030, partly present)
Step 1: D-Glucose 1-phosphate <=> CDP-glucose. CTP + D-Glucose 1-phosphate <=> Diphosphate + CDP-glucose (R00956, EC 2.7.7.33). Catalysed by glucose-1-phosphate cytidylyltransferase: rfbF (MishRS11D_15750).
Step 2: CDP-glucose => CDP-4-dehydro-6-deoxy-D-glucose. CDP-glucose <=> CDP-4-dehydro-6-deoxy-D-glucose + H2O (R02426, EC 4.2.1.45). Catalysed by CDP-glucose 4,6-dehydratase: rfbG (MishRS11D_15740).
Step 3: CDP-4-dehydro-6-deoxy-D-glucose => CDP-4-dehydro-3,6-dideoxy-D-glucose. CDP-4-dehydro-3,6-dideoxy-D-glucose + NAD+ + H2O <=> CDP-4-dehydro-6-deoxy-D-glucose + NADH + H+ (R03391, EC 1.17.1.1). Catalysed by CDP-4-dehydro-6-deoxyglucose reductase, E1: rfbH (MishRS11D_15730). Alternatively: CDP-4-dehydro-3,6-dideoxy-D-glucose + NADP+ + H2O <=> CDP-4-dehydro-6-deoxy-D-glucose + NADPH + H+ (R03392, EC 1.17.1.1). Catalysed by CDP-4-dehydro-6-deoxyglucose reductase, E1: rfbH.
Step 4: CDP-4-dehydro-3,6-dideoxy-D-glucose => CDP-abequose. Reaction R08711. No gene is listed for this step.

UDP-GalNAcA biosynthesis, UDP-GlcNAc => UDP-GalNAcA (module M01036, partly present)
Step 1: UDP-N-acetyl-alpha-D-glucosamine => UDP-N-acetyl-2-amino-2-deoxy-D-glucuronate. UDP-N-acetyl-alpha-D-glucosamine + 2 NAD+ + H2O <=> UDP-N-acetyl-2-amino-2-deoxy-D-glucuronate + 2 NADH + 2 H+ (R00421, EC 1.1.1.136). Catalysed by UDP-N-acetyl-D-glucosamine/UDP-N-acetyl-D-galactosamine dehydrogenase: wbpA (MishRS11D_34420).
Step 2: UDP-N-acetyl-2-amino-2-deoxy-D-glucuronate <=> UDP-N-acetyl-D-galactosaminuronic acid. Reaction R08706. No gene is listed for this step.
Step 3: From the substrate of step 1: UDP-N-acetyl-alpha-D-glucosamine => UDP-N-acetyl-D-galactosamine. Reaction R00418. No gene is listed for this step.
Step 4: UDP-N-acetyl-D-galactosamine => UDP-N-acetyl-D-galactosaminuronic acid. UDP-N-acetyl-D-galactosamine + 2 NAD+ + H2O <=> UDP-N-acetyl-D-galactosaminuronic acid + 2 NADH + 2 H+ (R06894, EC 1.1.1.-). Catalysed by UDP-N-acetyl-D-glucosamine/UDP-N-acetyl-D-galactosamine dehydrogenase: wbpA.

Further reactions
* UDP-glucose => UDP-glucuronate. UDP-glucose + H2O + 2 NAD+ <=> UDP-glucuronate + 2 NADH + 2 H+ (R00286, EC 1.1.1.22). Catalysed by UDPglucose 6-dehydrogenase: MishRS11D_23950.
* N-Acetyl-D-mannosamine 6-phosphate <=> N-Acetylneuraminate 9-phosphate. N-Acetylneuraminate 9-phosphate + Orthophosphate <=> N-Acetyl-D-mannosamine 6-phosphate + Phosphoenolpyruvate + H2O (R04435, EC 2.5.1.56). Catalysed by N-acetylneuraminate synthase: MishRS11D_42600.
* N-Acetyl-D-mannosamine => N-Acetylneuraminate. N-Acetylneuraminate + Orthophosphate <=> N-Acetyl-D-mannosamine + Phosphoenolpyruvate + H2O (R01804, EC 2.5.1.56). Catalysed by N-acetylneuraminate synthase: MishRS11D_42600.
* UDP-N-acetyl-alpha-D-glucosamine <=> UDP-N-acetyl-D-mannosamine (R00420, EC 5.1.3.14). Catalysed by UDP-N-acetylglucosamine 2-epimerase (non-hydrolysing): MishRS11D_22240.
* D-Mannose 1-phosphate <=> GDP-mannose. GTP + D-Mannose 1-phosphate <=> Diphosphate + GDP-mannose (R00885, EC 2.7.7.13). Catalysed by mannose-1-phosphate guanylyltransferase / mannose-6-phosphate isomerase: xanB (MishRS11D_23110).
* D-Glucose 1-phosphate <=> UDP-glucose. UTP + D-Glucose 1-phosphate <=> Diphosphate + UDP-glucose (R00289, EC 2.7.7.9). Catalysed by UTP--glucose-1-phosphate uridylyltransferase: galU (MishRS11D_14840).
* N-Acetyl-alpha-D-glucosamine 1-phosphate => UDP-N-acetyl-alpha-D-glucosamine. UTP + N-Acetyl-alpha-D-glucosamine 1-phosphate <=> Diphosphate + UDP-N-acetyl-alpha-D-glucosamine (R00416, EC 2.7.7.23). Catalysed by bifunctional UDP-N-acetylglucosamine pyrophosphorylase / glucosamine-1-phosphate N-acetyltransferase: glmU (MishRS11D_00220).

Other genes on the map
* galE (MishRS11D_34470): UDP-glucose 4-epimerase GalE [K01784; EC 5.1.3.2]
* MishRS11D_18080: UDP-galactopyranose mutase [K01854; EC 5.4.99.9]
* MishRS11D_41730: hypothetical protein [K01854; EC 5.4.99.9]
* uge (MishRS11D_34430): NAD-dependent epimerase [K08679; EC 5.1.3.6]
* noeK (MishRS11D_11710): phosphomannomutase [K01840; EC 5.4.2.8]

Compounds on the reference map, across all species
UDP-glucose; UDP-N-acetyl-alpha-D-glucosamine; UDP-alpha-D-galactose; D-Fructose 6-phosphate; GDP-mannose; D-Glucose 1-phosphate; CMP-N-acetylneuraminate; UDP-glucuronate; UDP-N-acetyl-D-galactosamine; N-Acetylneuraminate; D-Mannose 6-phosphate; GDP-L-fucose; CDP-glucose; UDP-D-galacturonate; D-Mannose 1-phosphate; N-Acetyl-D-mannosamine; dTDP-4-dehydro-beta-L-rhamnose; dTDP-glucose; UDP-N-acetyl-D-mannosamine; CDP-4-dehydro-6-deoxy-D-glucose; GDP-4-dehydro-6-deoxy-D-mannose; CDP-abequose; UDP-L-iduronate; GDP-6-deoxy-D-talose; GDP-6-deoxy-D-mannose; dTDP-6-deoxy-beta-L-talose; dTDP-L-rhamnose; CDP-3,6-dideoxy-D-glucose; CDP-3,6-dideoxy-D-mannose; UDP-alpha-D-galactofuranose; dTDP-4-amino-4,6-dideoxy-D-glucose; CDP-4-dehydro-3,6-dideoxy-D-glucose; dTDP-4-amino-4,6-dideoxy-D-galactose; N-Acetyl-alpha-D-glucosamine 1-phosphate; UDP-N-acetyl-2-amino-2-deoxy-D-glucuronate; UDP-2-acetamido-4-dehydro-2,6-dideoxyglucose; UDP-2-acetamido-4-amino-2,4,6-trideoxy-alpha-D-glucose; dTDP-4-acetamido-4,6-dideoxy-D-glucose; UDP-N-acetyl-D-mannosaminouronate; dTDP-D-fucose; dTDP-4-oxo-6-deoxy-D-glucose; dTDP-3-oxo-6-deoxy-D-glucose; dTDP-3-amino-3,6-dideoxy-D-glucose; UDP-N-acetyl-D-galactosaminuronic acid; CDP-4-dehydro-3,6-dideoxy-D-glucose epimer; CDP-ascarylose; UDP-2,3-diacetamido-2,3-dideoxy-alpha-D-glucuronate; UDP-2,3-diacetamido-2,3-dideoxy-alpha-D-mannuronate; UDP-2-acetamido-2,6-dideoxy-beta-L-arabino-hexos-4-ulose; dTDP-3-amino-3,6-dideoxy-alpha-D-galactopyranose; dTDP-3-dehydro-6-deoxy-alpha-D-galactopyranose; UDP-4-amino-4,6-dideoxy-N-acetyl-beta-L-altrosamine; UDP-2,4-bis(acetamido)-2,4,6-trideoxy-beta-L-altropyranose; 2,4-Bis(acetamido)-2,4,6-trideoxy-beta-L-altropyranose; Pseudaminic acid; CMP-pseudaminic acid; dTDP-3-acetamido-3,6-dideoxy-alpha-D-galactopyranose; UDP-2-acetamido-3-amino-2,3-dideoxy-alpha-D-glucuronate; UDP-2-acetamido-2-deoxy-alpha-D-ribo-hex-3-uluronate; dTDP-4-acetamido-4,6-dideoxy-alpha-D-galactose; GDP-4-dehydro-3,6-dideoxy-alpha-D-mannose; GDP-beta-L-colitose; GDP-4-amino-4,6-dideoxy-alpha-D-mannose; GDP-4-acetamido-4,6-dideoxy-alpha-D-mannose; dTDP-alpha-D-fucofuranose; UDP-2-acetamido-2,6-dideoxy-beta-L-talose; UDP-2-acetamido-2,6-dideoxy-beta-L-lyxo-4-hexulose; UDP-N-acetyl-beta-L-fucosamine; UDP-2-acetamido-2-deoxy-alpha-D-galacturonamide; UDP-2,3-dideoxy-2-acetamido-3-acetamidino-alpha-D-mannuronic acid; UDP-2-acetamido-4-(D-alanylamino)-2,4,6-trideoxy-alpha-D-glucopyranose; UDP-2-acetamido-4-(D-alanylamino)-2,4,6-trideoxy-alpha-D-mannopyranose; 2-Acetamido-4-(D-alanylamino)-2,4,6-trideoxy-D-mannopyranose; 5-N-Acetyl-7-N-(D-alanyl)-legionaminic acid; CMP-5-N-acetyl-7-N-(D-alanyl)-legionaminic acid; UDP-2,4-diacetamido-2,4,6-trideoxy-beta-L-idose; UDP-2,4-diacetamido-2,4,6-trideoxy-beta-L-gulose; 2,4-Diacetamido-2,4,6-trideoxy-beta-L-gulose; 5,7-Diacetamido-3,5,7,9-tetradeoxy-L-glycero-D-galacto-non-2-ulosonic acid; CMP-5,7-diacetamido-3,5,7,9-tetradeoxy-L-glycero-D-galacto-non-2-ulosonic acid; dTDP-3-acetamido-3,6-dideoxy-alpha-D-glucose; UDP-2-acetamido-2,6-dideoxy-beta-L-mannose; UDP-2-acetamido-2,6-dideoxy-beta-L-glucose; UDP-2-acetamido-2,6-dideoxy-alpha-D-galactose; UDP-2-acetamido-2,6-dideoxy-alpha-D-glucose; UDP-2,6-dideoxy-2-acetamidino-beta-L-galactose; UDP-4-amino-4,6-dideoxy-N-acetyl-beta-L-idosamine; GDP-N-formyl-alpha-D-perosamine; UDP-2-acetamido-4-amino-2,4,6-trideoxy-D-galactose; UDP-2-acetamido-2-deoxy-L-altruronic acid

Modules complete in this genome
* CMP-KDO biosynthesis, ribulose-5P => CMP-KDO (M00063)
* dTDP-L-Rha biosynthesis, Glc-1P => dTDP-L-Rha (M00793)
* GDP-L-Fuc biosynthesis, GDP-Man => GDP-L-Fuc (M01016)

Related pathways
* Amino sugar and nucleotide sugar metabolism
